One subsystem of Path2Models BMID000000140638, a genome-scale metabolic model of Nematostella vectensis: 20 reactions and 13 genes.
The model assigns no subsystems; reactions are grouped by the KEGG pathway of their KEGG reaction, so a group may be only a fragment of its pathway. Arrows are two-way because the pipeline did not curate directions.

1. dihydrofolate:NADP+ oxidoreductase, EC 1.5.1.3
   H(+) + NADPH + folate <=> dihydrofolate(2-) + NADP(+)  (intracellular)
   Genes: NEMVE_v1g210271

2. 5,6,7,8-tetrahydrofolate:NAD+ oxidoreductase, EC 1.5.1.3
   H(+) + NADH(2-) + dihydrofolate(2-) <=> (6S)-5,6,7,8-tetrahydrofolate + NAD(+)  (intracellular)
   Genes: NEMVE_v1g210271

3. dihydrofolate:NAD+ oxidoreductase, EC 1.5.1.3
   H(+) + NADH(2-) + folate <=> dihydrofolate(2-) + NAD(+)  (intracellular)
   Genes: NEMVE_v1g210271

4. 5,6,7,8-tetrahydrofolate:NADP+ oxidoreductase, EC 1.5.1.3
   H(+) + dihydrofolate(2-) + NADPH <=> NADP(+) + (6S)-5,6,7,8-tetrahydrofolate  (intracellular)
   Genes: NEMVE_v1g210271

5. 5,6,7,8-tetrahydrofolate:NADP+ oxidoreductase, EC 1.5.1.3
   2 H(+) + 2 NADPH + folate <=> 2 NADP(+) + (6S)-5,6,7,8-tetrahydrofolate  (intracellular)
   Genes: NEMVE_v1g210271

6. 6-Lactoyl-5,6,7,8-tetrahydropterin:NADP+ 2'-oxidoreductase, EC 1.1.1.153, 1.1.1.220
   H(+) + 6-pyruvoyl-5,6,7,8-tetrahydropterin + NADPH <=> 6-lactoyl-5,6,7,8-tetrahydropterin + NADP(+)  (intracellular)
   Genes: NEMVE_v1g161481

7. Tetrahydrobiopterin:NADP+ oxidoreductase, EC 1.1.1.153, 1.1.1.325
   5,6,7,8-tetrahydrobiopterin + NADP(+) <=> H(+) + 6-lactoyl-5,6,7,8-tetrahydropterin + NADPH  (intracellular)
   Genes: NEMVE_v1g161481

8. 5,6,7,8-tetrahydrobiopterin:NADP+ oxidoreductase, EC 1.14.16.1, 1.5.1.3, 1.5.1.34
   5,6,7,8-tetrahydrobiopterin + NADP(+) <=> H(+) + D-erythro-7,8-dihydrobiopterin + NADPH  (intracellular)
   Genes: NEMVE_v1g242045

9. 5,6,7,8-tetrahydrobiopterin:NAD+ oxidoreductase, EC 1.5.1.34
   5,6,7,8-tetrahydrobiopterin + NAD(+) <=> H(+) + NADH(2-) + D-erythro-7,8-dihydrobiopterin  (intracellular)
   Genes: NEMVE_v1g242045

10. 5,6,7,8-tetrahydrofolate:NAD+ oxidoreductase, EC 1.5.1.3
   2 H(+) + 2 NADH(2-) + folate <=> (6S)-5,6,7,8-tetrahydrofolate + 2 NAD(+)  (intracellular)
   Genes: NEMVE_v1g210271

11. tetrahydropteroyl-poly-gamma-glutamate gamma-glutamylhydrolase, EC 3.4.19.9
   (6S)-5,6,7,8-tetrahydrofolate + L-glutamate <=> Tetrahydrofolyl-[Glu](n) + H2O  (intracellular)
   Genes: NEMVE_v1g182128 or NEMVE_v1g246653

12. GTP 8,9-hydrolase, EC 3.5.4.16
   H(+) + H2O + GTP <=> Formamidopyrimidine nucleoside triphosphate  (intracellular)
   Genes: NEMVE_v1g199909

13. formamidopyrimidine nucleoside triphosphate amidohydrolase, EC 3.5.4.16
   H2O + Formamidopyrimidine nucleoside triphosphate <=> 2 H(+) + formate + triaminopyrimidine triphosphate  (intracellular)
   Genes: NEMVE_v1g199909

14. 2,5-Diaminopyrimidine nucleoside triphosphate mutase, EC 3.5.4.16
   H(+) + triaminopyrimidine triphosphate <=> 2,5-Diamino-6-(5'-triphosphoryl-3',4'-trihydroxy-2'-oxopentyl)- amino-4-oxopyrimidine  (intracellular)
   Genes: NEMVE_v1g199909

15. 2-Amino-4-hydroxy-6-(erythro-1,2,3-trihydroxypropyl) dihydropteridine triphosphate hydrolase, EC 3.5.4.16
   H(+) + H2O + 7,8-dihydroneopterin 3'-triphosphate(4-) <=> 2,5-Diamino-6-(5'-triphosphoryl-3',4'-trihydroxy-2'-oxopentyl)- amino-4-oxopyrimidine  (intracellular)
   Genes: NEMVE_v1g199909

16. GTP 8,9-lyase (cyclic pyranopterin monophosphate-forming), EC 4.1.99.18
   H2O + GTP <=> diphosphate(3-) + cyclic pyranopterin monophosphate hydrate  (intracellular)
   Genes: NEMVE_v1g90986

17. R09395
   cyclic pyranopterin monophosphate hydrate + 2 a sulfur acceptor <=> Molybdopterin  (intracellular)
   Genes: NEMVE_v1g162238

18. 2-Amino-4-hydroxy-6-(erythro-1,2,3-trihydroxypropyl) dihydropteridine triphosphate phosphohydrolase (alkaline optimum), EC 3.1.3.1
   3 H2O + 7,8-dihydroneopterin 3'-triphosphate(4-) <=> 2 H(+) + 3 phosphate + 7,8-dihydroneopterin  (intracellular)
   Genes: NEMVE_v1g162264 or NEMVE_v1g63622 or NEMVE_v1g78445

19. 2-amino-4-hydroxy-6-(erythro-1,2,3-trihydroxypropyl) dihydropteridine triphosphate lyase, EC 4.2.3.12
   H(+) + triphosphate(4-) + 6-pyruvoyl-5,6,7,8-tetrahydropterin <=> H(+) + 7,8-dihydroneopterin 3'-triphosphate(4-)  (intracellular)
   Genes: NEMVE_v1g111107 or NEMVE_v1g242015

20. 7,8-dihydroneopterin 3'-triphosphate acetaldehyde-lyase (6-carboxy-5,6,7,8-tetrahydropterin and triphosphate-forming), EC 4.1.2.50
   H(+) + H2O + 7,8-dihydroneopterin 3'-triphosphate(4-) <=> 2 H(+) + 6-carboxy-5,6,7,8-tetrahydropterin + triphosphate(4-) + acetaldehyde  (intracellular)
   Genes: NEMVE_v1g111107 or NEMVE_v1g242015

Genes: NEMVE_v1g210271, NEMVE_v1g161481, NEMVE_v1g242045, NEMVE_v1g199909, NEMVE_v1g182128, NEMVE_v1g246653, NEMVE_v1g162264, NEMVE_v1g63622, NEMVE_v1g78445, NEMVE_v1g111107, NEMVE_v1g242015, NEMVE_v1g90986, NEMVE_v1g162238

Subsystem: Folate biosynthesis